TCA cycle in Desulfurispirillum indicum S5
Subsystem of EMBL GEMs Desulfurispirillum indicum S5, a genome-scale metabolic model of Desulfurispirillum indicum S5. It holds 3 reactions and 3 genes.
The model file names no subsystems; reactions are grouped by the subsystem or pathway that their identifiers have in BiGG, VMH, KEGG or MetaCyc, so a group may be only a fragment of its pathway.

1. 2-oxoglutarate synthase (rev) (OOR3r), EC 1.2.7.3
   2-Oxoglutarate + CoA + H+ + Oxidized ferredoxin -> CO2 + Succinyl-CoA + Reduced ferredoxin  (cytosol)

2. Pyruvate carboxylase (PC), EC 6.4.1.1
   ATP + Bicarbonate + Pyruvate -> ADP + H+ + Oxaloacetate + Phosphate  (cytosol)
   Genes: WP_013505687.1

3. Pyruvate dehydrogenase (dihydrolipoamide dehydrogenase) reversible (PDHcr), EC 1.8.1.4
   NAD+ + Dihydrolipoamide -> H+ + NADH + Lipoamide  (cytosol)
   Genes: WP_013504758.1 or WP_013504959.1

Genes: WP_013505687.1, WP_013504758.1, WP_013504959.1